N-glycan degradation in Streptococcus gallolyticus subsp gallolyticus ATCC BAA 2069
Subsystem of AGORA2 Streptococcus gallolyticus subsp gallolyticus ATCC BAA 2069, a genome-scale metabolic model of Streptococcus gallolyticus subsp gallolyticus ATCC BAA 2069, version 2.01. It holds 4 reactions and 3 genes.

1. CMP-N-acetylneuraminate:alpha-N-acetylneuraminyl-2,3-beta-D-galactoside alpha-2,8-N-acetylneuraminyltransferase
   CMP-N-acetyl-beta-neuraminate(2-) + alpha-N-acetylneuraminosyl-(2->3)-beta-D-galactosyl-(1->4)-beta-D-glucosylceramide(1-) ⇌ CMP + GD3 + H+  (cytosol)
   Genes: SGGBAA2069_RS03205

2. CMP-N-acetylneuraminate:alpha-N-acetylneuraminyl-2,3-beta-D-galactoside alpha-2,8-N-acetylneuraminyltransferase
   alpha-N-Acetylneuraminyl-2,3-beta-D-galactosyl-R + CMP-N-acetyl-beta-neuraminate(2-) ⇌ alpha-N-Acetylneuraminyl-2,8-alpha-N-acetylneuraminyl-2,3-beta-D- galactosyl-R + CMP + H+  (cytosol)
   Genes: SGGBAA2069_RS03205

3. Acylneuraminyl hydrolase
   N-acetylneuraminate + GT1b ⇌ GQ1 + H2O  (cytosol)
   Genes: SGGBAA2069_RS05285 or SGGBAA2069_RS01075

4. Acylneuraminyl hydrolase
   N-acetylneuraminate + D-galactosyl-N-acylsphingosine + H+ ⇌ N-Acetylneuraminyl-Galactosylceramide + H2O  (cytosol)
   Genes: SGGBAA2069_RS01075 or SGGBAA2069_RS05285